Organism: Glycine max
Source: MapMan bin assignment (PLAZA 5.0)

Genes assigned to this bin (2):
- LOC100783440 (transcription factor MYB36)
- LOC778083 (transcription factor MYB36)

MapMan bin: Cell wall organisation > Casparian strip formation > regulatory protein (MYB36)
Identifier: 21.10.1
Parent bin: Cell wall organisation > Casparian strip formation
